# Acarbose and validamycin biosynthesis - Salinimicrobium tongyeongense
KEGG pathway sahn00525
Organism: Salinimicrobium tongyeongense (Prokaryotes > Bacteria > Bacteroidota > Salinimicrobium)
Genes are placed on KEGG's reference pathway by orthology. The organism may not use every step.
Only part of this genome's gene assignments is listed here.
Class: Metabolism > Biosynthesis of other secondary metabolites

[Reactions]
D-Glucose 1-phosphate => dTDP-glucose. dTTP + D-Glucose 1-phosphate <=> Diphosphate + dTDP-glucose (R02328, EC 2.7.7.24). Catalysed by glucose-1-phosphate thymidylyltransferase: JRG66_07025, rfbA (JRG66_07175).
dTDP-glucose => dTDP-4-oxo-6-deoxy-D-glucose. dTDP-glucose <=> dTDP-4-oxo-6-deoxy-D-glucose + H2O (R06513, EC 4.2.1.46). Catalysed by dTDP-glucose 4,6-dehydratase: JRG66_07155, rfbB (JRG66_07180).
